Complex: Predicted complex GDE1-HSD17B2-TMEM109
Organism: Homo sapiens
Complex Portal accession: CPX-13304

Components:
1. HSD17B2 (17-beta-hydroxysteroid dehydrogenase type 2, UniProt P37059)
2. TMEM109 (Voltage-gated monoatomic cation channel TMEM109, UniProt Q9BVC6)
3. GDE1 (Glycerophosphodiester phosphodiesterase 1, UniProt Q9NZC3)

hu.MAP: huMAP3_08232.1
Evidence: machine learning method evidence used in automatic assertion (ECO:0008004)